L-homocysteine biosynthesis in Nonomuraea solani

Class: Amino-acid biosynthesis. Proteins placed by automatic annotation (unreviewed entries).

Sub-pathway: L-homocysteine from S-adenosyl-L-homocysteine
Step 1 of 1: adenosylhomocysteinase (EC 3.13.2.1). Genes: ahcY (SAMN05444920_103815, A0A1H6C172), ahcY (SAMN05444920_103816, A0A1H6C2W3)
  S-adenosyl-L-homocysteine + H2O = L-homocysteine + adenosine [RHEA:21708]
